EMBL GEMs Marinobacter santoriniensis NKSG1: Tyrosine, Tryptophan, and Phenylalanine Metabolism
Organism: Marinobacter santoriniensis NKSG1
19 reactions and 25 genes.
The model file names no subsystems; reactions are grouped by the subsystem or pathway that their identifiers have in BiGG, VMH, KEGG or MetaCyc, so a group may be only a fragment of its pathway.

1. 3-deoxy-D-arabino-heptulosonate 7-phosphate synthetase, EC 2.5.1.54
   D-Erythrose 4-phosphate + H2O + Phosphoenolpyruvate -> 2-Dehydro-3-deoxy-D-arabino-heptonate 7-phosphate + Phosphate  (cytosol)
   Genes: WP_008938436.1 or WP_008938747.1 or WP_008939607.1

2. 3-dehydroquinate synthase, EC 4.2.3.4
   2-Dehydro-3-deoxy-D-arabino-heptonate 7-phosphate -> 3-Dehydroquinate + Phosphate  (cytosol)
   Genes: WP_008940773.1

3. 3-dehydroquinate dehydratase, irreversible, EC 4.2.1.10
   3-Dehydroquinate -> 3-Dehydroshikimate + H2O  (cytosol)
   Genes: WP_008939571.1

4. Shikimate dehydrogenase, EC 1.1.1.282
   3-Dehydroshikimate + H+ + Nicotinamide adenine dinucleotide phosphate - reduced <-> Nicotinamide adenine dinucleotide phosphate + Shikimate  (cytosol)
   Genes: WP_008940098.1

5. Shikimate kinase, EC 2.7.1.71
   ATP + Shikimate -> ADP + H+ + Shikimate 5-phosphate  (cytosol)
   Genes: WP_040887094.1

6. 3-phosphoshikimate 1-carboxyvinyltransferase, EC 2.5.1.19
   Phosphoenolpyruvate + Shikimate 5-phosphate <-> 5-O-(1-Carboxyvinyl)-3-phosphoshikimate + Phosphate  (cytosol)
   Genes: WP_008938047.1

7. Chorismate synthase, EC 4.2.3.5
   5-O-(1-Carboxyvinyl)-3-phosphoshikimate -> Chorismate + Phosphate  (cytosol)
   Genes: WP_008938460.1

8. Anthranilate synthase, EC 4.1.3.27
   Chorismate + L-Glutamine -> Anthranilate + L-Glutamate + H+ + Pyruvate  (cytosol)
   Genes: WP_008938835.1 or (WP_008939633.1 and WP_008939634.1)

9. Anthranilate phosphoribosyltransferase, EC 2.4.2.18
   Anthranilate + 5-Phospho-alpha-D-ribose 1-diphosphate -> Diphosphate + N-(5-Phospho-D-ribosyl)anthranilate  (cytosol)
   Genes: WP_008939635.1

10. Phosphoribosylanthranilate isomerase (irreversible), EC 5.3.1.24
   N-(5-Phospho-D-ribosyl)anthranilate -> 1-(2-Carboxyphenylamino)-1-deoxy-D-ribulose 5-phosphate  (cytosol)
   Genes: WP_008938450.1

11. Indole-3-glycerol-phosphate synthase, EC 4.1.1.48
   1-(2-Carboxyphenylamino)-1-deoxy-D-ribulose 5-phosphate + H+ -> C'-(3-Indolyl)-glycerol 3-phosphate + CO2 + H2O  (cytosol)
   Genes: WP_008939636.1

12. Tryptophan synthase (indoleglycerol phosphate), EC 4.2.1.20
   C'-(3-Indolyl)-glycerol 3-phosphate + L-Serine -> Glyceraldehyde 3-phosphate + H2O + L-Tryptophan  (cytosol)
   Genes: (WP_008938448.1 and WP_008938449.1) or (WP_008938448.1 and WP_008939311.1)

13. Tryptophan synthase (indoleglycerol phosphate), EC 4.2.1.20
   C'-(3-Indolyl)-glycerol 3-phosphate -> Glyceraldehyde 3-phosphate + Indole  (cytosol)
   Genes: WP_008938448.1

14. Tryptophan synthase (indole), EC 4.2.1.20
   Indole + L-Serine -> H2O + L-Tryptophan  (cytosol)
   Genes: WP_008938449.1 or WP_008939311.1

15. Phenylalanine transaminase, EC 2.6.1.9
   2-Oxoglutarate + L-Phenylalanine <-> L-Glutamate + Phenylpyruvate  (cytosol)
   Genes: WP_008937220.1 or WP_008937459.1 or WP_008938046.1 or WP_008938054.1 or WP_008938288.1 or WP_008940728.1

16. Tyrosine transaminase, EC 2.6.1.1, 2.6.1.5, 2.6.1.57
   2-Oxoglutarate + L-Tyrosine <-> 3-(4-Hydroxyphenyl)pyruvate + L-Glutamate  (cytosol)
   Genes: WP_008937220.1 or WP_008937459.1 or WP_008938046.1 or WP_008938054.1 or WP_008938288.1

17. Chorismate mutase, EC 5.4.99.5
   Chorismate -> Prephenate  (cytosol)
   Genes: WP_008938045.1 or WP_008938747.1

18. Prephenate dehydrogenase, EC 1.3.1.12
   Nicotinamide adenine dinucleotide + Prephenate -> 3-(4-Hydroxyphenyl)pyruvate + CO2 + Nicotinamide adenine dinucleotide - reduced  (cytosol)
   Genes: WP_008938047.1

19. Prephenate dehydratase, EC 4.2.1.91
   H+ + Prephenate -> CO2 + H2O + Phenylpyruvate  (cytosol)
   Genes: WP_008938045.1

Genes: WP_008939635.1, WP_008938835.1, WP_008939633.1, WP_008939634.1, WP_008938045.1, WP_008938747.1, WP_008938460.1, WP_008938436.1, WP_008939607.1, WP_008940773.1, WP_008939571.1, WP_008939636.1, WP_008937220.1, WP_008937459.1, WP_008938046.1, WP_008938054.1, WP_008938288.1, WP_008940728.1, WP_008938047.1, WP_008938450.1, WP_008940098.1, WP_040887094.1, WP_008938448.1, WP_008938449.1, WP_008939311.1